Reactions with no subsystem in Candidatus Solibacter usitatus Ellin6076 (part 2 of 2)
Subsystem of KBase model GCF_000014905.1, a genome-scale metabolic model of Candidatus Solibacter usitatus Ellin6076. It holds 246 reactions and 278 genes.

- NADPH + H+ + 14-methyl-3-oxo-hexa-decanoyl-ACP <-> NADP + 14-methyl-3-hydroxy-hexa-decanoyl-ACP in the cytosol. 14-methyl-3-oxo-hexa-decanoyl-ACP:NADP+ oxidoreductase (EC 1.1.1.0), encoded by ACID_RS21720 and ACID_RS12480 and ACID_RS02750 and ACID_RS20140 and ACID_RS19850 and ACID_RS06920 and ACID_RS18545 and ACID_RS35355 and ACID_RS03795 and ACID_RS08870 and ACID_RS38695 and ACID_RS33620 and ACID_RS09105 and ACID_RS17380 and ACID_RS07035 and ACID_RS37735 and ACID_RS20230 and ACID_RS19875 and ACID_RS15395 and ACID_RS30990 and ACID_RS13785 and ACID_RS15355 and ACID_RS23185 and ACID_RS22850 and ACID_RS10105 and ACID_RS38160 and ACID_RS10540 and ACID_RS18685 and ACID_RS11935 and ACID_RS27975 and ACID_RS30210 and ACID_RS10095 and ACID_RS14670 and ACID_RS24290 and ACID_RS33585 and ACID_RS04995.
- 14-methyl-3-hydroxy-hexa-decanoyl-ACP -> H2O + 14-methyl-trans-hexa-dec-2-enoyl-ACP in the cytosol. 14-methyl-3-hydroxy-hexa-decanoyl-ACP hydro-lyase (EC 4.2.1.0), no gene assigned.
- NADH + H+ + 14-methyl-trans-hexa-dec-2-enoyl-ACP -> NAD + 14-methyl-hexa-decanoyl-ACP in the cytosol. 14-methyl-trans-hexa-dec-2-enoyl-ACP:NAD+ oxidoreductase (A-specific) (EC 1.3.1.0), encoded by ACID_RS11020 and ACID_RS39890.
- 24 UDP-N-acetylglucosamine + Anteisoheptadecanoyllipoteichoic acid (n=24), linked, unsubstituted <-> 24 UDP + Anteisoheptadecanoyllipoteichoic acid (n=24), linked, N-acetyl-D-glucosamine in the cytosol. anteisoheptadecanoyl-lipoteichoic acid synthesis (n=24), linked, N-acetylglucosamine substituted (EC 2.7.8.-), encoded by ACID_RS42080.
- Citrate <-> Isocitrate in the cytosol. citrate hydroxymutase (EC 4.2.1.3), encoded by ACID_RS06560.
- -> DNA replication in the cytosol. DNA replication, encoded by ACID_RS00010 and ACID_RS33140 and ACID_RS37445 and ACID_RS00005 and ACID_RS00065 and ACID_RS20300 and ACID_RS42510 and ACID_RS30675 and ACID_RS08570 and ACID_RS38900 and ACID_RS05115 and ACID_RS22585 and ACID_RS39120 and ACID_RS40430 and ACID_RS34830 and ACID_RS39700 and ACID_RS25865 and ACID_RS33145 and ACID_RS16190 and ACID_RS08775 and ACID_RS10190 and ACID_RS00015.
- Isopentenyldiphosphate + all-trans-Heptaprenyl diphosphate -> PPi + H+ + Farnesylfarnesylgeraniol in the cytosol. rxn12008 (EC 2.5.1.-), encoded by ACID_RS17140.
- H2O + gly-asp-L <-> Glycine + L-Aspartate in the cytosol. aminopeptidase (EC 3.4.13.18), encoded by (ACID_RS25960 and ACID_RS36765) or ACID_RS06545 or (ACID_RS37960 and ACID_RS22525) or ACID_RS13090.
- H2O + Gly-Phe <-> Glycine + L-Phenylalanine in the cytosol. Gly-Phe aminopeptidase (EC 3.4.11.2), encoded by (ACID_RS25960 and ACID_RS36765) or ACID_RS06545 or (ACID_RS37960 and ACID_RS22525) or ACID_RS13090.
- H2O + L-alanylglycine <-> Glycine + L-Alanine in the cytosol. aminopeptidase (EC 3.4.13.18), encoded by (ACID_RS25960 and ACID_RS36765) or ACID_RS06545 or (ACID_RS37960 and ACID_RS22525) or ACID_RS13090.
- H2O + Gly-Tyr <-> Glycine + L-Tyrosine in the cytosol. Gly-Try aminopeptidase (EC 3.4.11.2), encoded by (ACID_RS25960 and ACID_RS36765) or ACID_RS06545 or (ACID_RS37960 and ACID_RS22525) or ACID_RS13090.
- H2O + Gly-Gln <-> Glycine + L-Glutamine in the cytosol. aminopeptidase (EC 3.4.13.18), encoded by (ACID_RS25960 and ACID_RS36765) or ACID_RS06545 or (ACID_RS37960 and ACID_RS22525) or ACID_RS13090.
- H2O + Gly-Cys <-> Glycine + L-Cysteine in the cytosol. Gly-Cys aminopeptidase (EC 3.4.11.2), encoded by (ACID_RS25960 and ACID_RS36765) or ACID_RS06545 or (ACID_RS37960 and ACID_RS22525) or ACID_RS13090.
- H2O + gly-glu-L <-> L-Glutamate + Glycine in the cytosol. methionyl aminopeptidase, encoded by (ACID_RS25960 and ACID_RS36765) or ACID_RS06545 or (ACID_RS37960 and ACID_RS22525) or ACID_RS13090.
- ATP + L-Glutamate + 10-Formyltetrahydrofolate -> ADP + Phosphate + H+ + 10-Formyl-THF-L-glutamate in the cytosol. 10-Formyltetrahydrofolate:L-glutamate ligase (ADP-forming) (EC 6.3.2.12, 6.3.2.17), encoded by ACID_RS28830.
- H2O + ala-L-glu-L <-> L-Glutamate + L-Alanine in the cytosol. methionyl aminopeptidase, encoded by (ACID_RS25960 and ACID_RS36765) or ACID_RS06545 or (ACID_RS37960 and ACID_RS22525) or ACID_RS13090.
- 2-Oxoglutarate + 4-Hydroxy-L-glutamate <-> L-Glutamate + 4-Hydroxy-2-oxoglutarate in the cytosol. 4-Hydroxy-L-glutamate:2-oxoglutarate aminotransferase (EC 2.6.1.23), encoded by ACID_RS00295 and ACID_RS04110 and ACID_RS37160.
- L-Glutamate + H+ + L-3-Cyanoalanine -> H2O + CO2 + gamma-Glutamyl-3-aminopropiononitrile in the cytosol. gamma-glutamyltranspeptidase family protein (EC 2.3.2.2), encoded by ACID_RS23975 and ACID_RS14365 and ACID_RS20065 and ACID_RS32610.
- H2O + ala-L-Thr-L <-> L-Alanine + L-Threonine in the cytosol. methionyl aminopeptidase, encoded by (ACID_RS25960 and ACID_RS36765) or ACID_RS06545 or (ACID_RS37960 and ACID_RS22525) or ACID_RS13090.
- H2O + Ala-Gln <-> L-Alanine + L-Glutamine in the cytosol. aminopeptidase (EC 3.4.13.18), encoded by (ACID_RS25960 and ACID_RS36765) or ACID_RS06545 or (ACID_RS37960 and ACID_RS22525) or ACID_RS13090.
- H2O + ala-L-asp-L <-> L-Alanine + L-Aspartate in the cytosol. aminopeptidase (EC 3.4.13.18), encoded by (ACID_RS25960 and ACID_RS36765) or ACID_RS06545 or (ACID_RS37960 and ACID_RS22525) or ACID_RS13090.
- H2O + Ala-His <-> L-Alanine + L-Histidine in the cytosol. aminopeptidase (EC 3.4.13.18), encoded by (ACID_RS25960 and ACID_RS36765) or ACID_RS06545 or (ACID_RS37960 and ACID_RS22525) or ACID_RS13090.
- H2O + H+ + met-L-ala-L <-> L-Alanine + L-Methionine in the cytosol. methionyl aminopeptidase, encoded by (ACID_RS25960 and ACID_RS36765) or ACID_RS06545 or (ACID_RS37960 and ACID_RS22525) or ACID_RS13090.
- H2O + Gly-Met <-> Glycine + L-Methionine in the cytosol. aminopeptidase (EC 3.4.13.18), encoded by (ACID_RS25960 and ACID_RS36765) or ACID_RS06545 or (ACID_RS37960 and ACID_RS22525) or ACID_RS13090.
- H2O + Gly-Leu <-> Glycine + L-Leucine in the cytosol. Gly-Leu aminopeptidase (EC 3.4.11.2), encoded by (ACID_RS25960 and ACID_RS36765) or ACID_RS06545 or (ACID_RS37960 and ACID_RS22525) or ACID_RS13090.
- H2O + gly-asn-L <-> Glycine + L-Asparagine in the cytosol. methionyl aminopeptidase, encoded by (ACID_RS25960 and ACID_RS36765) or ACID_RS06545 or (ACID_RS37960 and ACID_RS22525) or ACID_RS13090.
- O2 + L-Phenylalanine + Tetrahydrobiopterin -> L-Tyrosine + 4a-Hydroxytetrahydrobiopterin in the cytosol. L-phenylalanine,tetrahydrobiopterin:oxygen oxidoreductase(4-hydroxylating) (EC 1.14.16.1), encoded by ACID_RS20920.
- 4a-Hydroxytetrahydrobiopterin <-> H2O + Dihydrobiopterin in the cytosol. 4a-hydroxytetrahydrobiopterin hydro-lyase (EC 4.2.1.96), encoded by ACID_RS26680.
- 24 UDP-glucose + Isopentadecanoyllipoteichoic acid (n=24), linked, unsubstituted <-> 24 UDP + Isopentadecanoyllipoteichoic acid (n=24), linked, glucose substituted in the cytosol. isopentadecanoyl-lipoteichoic acid synthesis (n=24), linked, glucose substituted (EC 2.4.1.52), encoded by ACID_RS43120.
- UDP-glucose + 1,2-Dianteisopentadecanoyl-sn-glycerol <-> UDP + Monoglucosyl-1,2 dianteisopentadecanoylglycerol in the cytosol. anteisopentadecanoyl-UDP-glucosyltransferase (monoglucosyl), encoded by ACID_RS14140 and ACID_RS22120.
- UDP-glucose + Monoglucosyl-1,2 dianteisopentadecanoylglycerol <-> UDP + Diglucosyl-1,2 dianteisopentadecanoylglycerol in the cytosol. anteisopentadecanoyl-UDP-glucosyltransferase (diglucosyl), encoded by ACID_RS14140 and ACID_RS22120.
- UDP-glucose + 1,2-Dianteisoheptadecanoyl-sn-glycerol <-> UDP + Monoglucosyl-1,2 dianteisoheptadecanoylglycerol in the cytosol. anteisoheptadecanoyl-UDP-glucosyltransferase (monoglucosyl), encoded by ACID_RS14140 and ACID_RS22120.
- UDP-glucose + Monoglucosyl-1,2 dianteisoheptadecanoylglycerol <-> UDP + Diglucosyl-1,2 dianteisoheptadecanoylglycerol in the cytosol. anteisoheptadecanoyl-UDP-glucosyltransferase (diglucosyl), encoded by ACID_RS14140 and ACID_RS22120.
- NAD + TTP <-> NADP + H+ + dTDP in the cytosol. NAD kinase (dTTP) (EC 2.7.1.23), encoded by ACID_RS05650.
- 24 UDP-N-acetylglucosamine + Palmitoyllipoteichoic acid (n=24), linked, unsubstituted <-> 24 UDP + Palmitoyllipoteichoic acid (n=24), linked, N-acetyl-D-glucosamine in the cytosol. palmitoyl-lipoteichoic acid synthesis (n=24), linked, N-acetylglucosamine substituted (EC 2.7.8.-), encoded by ACID_RS42080.
- H2O + gly-pro-L -> Glycine + L-Proline in the cytosol. methionyl aminopeptidase, encoded by (ACID_RS25960 and ACID_RS36765) or ACID_RS06545 or (ACID_RS37960 and ACID_RS22525) or ACID_RS13090.
- O2 + 2 2-Methylbutyryl-CoA -> 2 H2O + 2 Tiglyl-CoA in the cytosol. (S)-2-methylbutanoyl-CoA:oxygen 2,3-oxidoreductase (EC 1.3.99.2), encoded by ACID_RS00480 and ACID_RS27030 and ACID_RS29010 and ACID_RS36065 and ACID_RS15750.
- ATP + CoA + fa4 -> PPi + AMP + fa4coa in the cytosol. FACOAL150(anteiso) (EC 6.2.1.3), encoded by ACID_RS18440 and ACID_RS06740 and ACID_RS25405 and ACID_RS06925 and ACID_RS05035 and ACID_RS38015 and ACID_RS02985 and ACID_RS37575 and ACID_RS29040.
- CO2 + Acetyl-CoA + H+ + Reducedferredoxin <-> CoA + Pyruvate + Oxidizedferredoxin in the cytosol. pyruvate ferredoxin oxidoreductase (EC 1.2.7.1), encoded by ACID_RS35735.
- TPP + ALCTT <-> Pyruvate + 2-Hydroxyethyl-ThPP in the cytosol. 2-Acetolactate pyruvate-lyase (carboxylating) (EC 2.2.1.6), encoded by ACID_RS00915 and ACID_RS00920.
- 2-Oxobutyrate + 2-Hydroxyethyl-ThPP <-> TPP + 2-Aceto-2-hydroxybutanoate in the cytosol. (S)-2-Aceto-2-hydroxybutanoate pyruvate-lyase (carboxylating) (EC 2.2.1.6), encoded by ACID_RS00915 and ACID_RS00920.
- 24 UDP-N-acetylglucosamine + Anteisopentadecanoyllipoteichoic acid (n=24), linked, unsubstituted <-> 24 UDP + Anteisopentadecanoyllipoteichoic acid (n=24), linked, N-acetyl-D-glucosamine in the cytosol. anteisopentadecanoyl-lipoteichoic acid synthesis (n=24), linked, N-acetylglucosamine substituted (EC 2.7.8.-), encoded by ACID_RS42080.
- ATP + H2CO3 + AIR -> ADP + Phosphate + H+ + 5'-Phosphoribosyl-4-carboxy-5-aminoimidazole in the cytosol. NCAIR synthetase and NCAIR mutase, encoded by ACID_RS25700 and ACID_RS25695.
- NADH + H+ + 14-methyl-trans-pentadec-2-enoyl-ACP -> NAD + 14-methyl-pentadecanoyl-ACP in the cytosol. 14-methyl-trans-pentadec-2-enoyl-ACP:NAD+ oxidoreductase (A-specific) (EC 1.3.1.0), encoded by ACID_RS11020 and ACID_RS39890.
- H2O + AIR <-> 0.5 O2 + Phosphate + H+ + Glycolaldehyde + Toxopyrimidine in the cytosol. 4-amino-5-hydroxymethyl-2-methylpyrimidine synthetase, encoded by ACID_RS07120.
- Acetyl-CoA + Carboxybiotin-carboxyl-carrier protein -> Malonyl-CoA + Holo-[carboxylase] in the cytosol. Acetyl-CoA:carbon-dioxide ligase (ADP-forming) (EC 6.4.1.2), encoded by ACID_RS11555 and ACID_RS28835 and ACID_RS07585 and ACID_RS40595 and ACID_RS19815.
- NADH + H+ + 10-methyl-trans-undec-2-enoyl-ACP -> NAD + 10-methyl-undecanoyl-ACP in the cytosol. 10-methyl-trans-undec-2-enoyl-ACP:NAD+ oxidoreductase (A-specific) (EC 1.3.1.0), encoded by ACID_RS11020 and ACID_RS39890.
- Malonyl-acyl-carrierprotein- + 10-methyl-undecanoyl-ACP -> CO2 + ACP + 12-methyl-3-oxo-tridecanoyl-ACP in the cytosol. 10-methyl-undecanoyl-ACP:malonyl-[acyl-carrier-protein] C-acyltransferase (decarboxylating) (EC 2.3.1.0), encoded by ACID_RS03760 and ACID_RS09775 and ACID_RS37730 and ACID_RS18135 and ACID_RS36000 and ACID_RS08530 and ACID_RS10075 and ACID_RS05915.
- NADPH + H+ + 12-methyl-3-oxo-tridecanoyl-ACP <-> NADP + 12-methyl-3-hydroxy-tridecanoyl-ACP in the cytosol. 12-methyl-3-oxo-tridecanoyl-ACP:NADP+ oxidoreductase (EC 1.1.1.0), encoded by ACID_RS21720 and ACID_RS20140 and ACID_RS02750 and ACID_RS19850 and ACID_RS12480 and ACID_RS06920 and ACID_RS18545 and ACID_RS35355 and ACID_RS03795 and ACID_RS08870 and ACID_RS38695 and ACID_RS33620 and ACID_RS09105 and ACID_RS17380 and ACID_RS07035 and ACID_RS37735 and ACID_RS20230 and ACID_RS19875 and ACID_RS15395 and ACID_RS30990 and ACID_RS13785 and ACID_RS15355 and ACID_RS23185 and ACID_RS22850 and ACID_RS10105 and ACID_RS38160 and ACID_RS10540 and ACID_RS18685 and ACID_RS11935 and ACID_RS27975 and ACID_RS30210 and ACID_RS10095 and ACID_RS14670 and ACID_RS24290 and ACID_RS33585 and ACID_RS04995.
- NADH + H+ + 6-methyl-trans-hept-2-enoyl-ACP -> NAD + 6-methyl-heptanoyl-ACP in the cytosol. 6-methyl-trans-hept-2-enoyl-ACP:NAD+ oxidoreductase (A-specific) (EC 1.3.1.0), encoded by ACID_RS11020 and ACID_RS39890.
- Malonyl-acyl-carrierprotein- + 6-methyl-heptanoyl-ACP -> CO2 + ACP + 8-methyl-3-oxo-nonanoyl-ACP in the cytosol. 6-methyl-heptanoyl-ACP:malonyl-[acyl-carrier-protein] C-acyltransferase (decarboxylating) (EC 2.3.1.0), encoded by ACID_RS03760 and ACID_RS37730 and ACID_RS18135 and ACID_RS36000 and ACID_RS05915 and ACID_RS08530 and ACID_RS10075 and ACID_RS09775.
- NADPH + H+ + 8-methyl-3-oxo-nonanoyl-ACP <-> NADP + 8-methyl-3-hydroxy-nonanoyl-ACP in the cytosol. 8-methyl-3-oxo-nonanoyl-ACP:NADP+ oxidoreductase (EC 1.1.1.0), encoded by ACID_RS21720 and ACID_RS12480 and ACID_RS02750 and ACID_RS20140 and ACID_RS19850 and ACID_RS06920 and ACID_RS18545 and ACID_RS35355 and ACID_RS03795 and ACID_RS08870 and ACID_RS38695 and ACID_RS33620 and ACID_RS17380 and ACID_RS09105 and ACID_RS07035 and ACID_RS37735 and ACID_RS19875 and ACID_RS20230 and ACID_RS15395 and ACID_RS30990 and ACID_RS13785 and ACID_RS15355 and ACID_RS23185 and ACID_RS22850 and ACID_RS10105 and ACID_RS38160 and ACID_RS10540 and ACID_RS18685 and ACID_RS11935 and ACID_RS27975 and ACID_RS30210 and ACID_RS10095 and ACID_RS14670 and ACID_RS24290 and ACID_RS33585 and ACID_RS04995.
- H+ + dATP + GMP <-> GDP + dADP in the cytosol. guanylate kinase (GMP:dATP), encoded by ACID_RS12030.
- -> RNA transcription in the cytosol. RNA transcription, encoded by ACID_RS13135 and ACID_RS09225 and ACID_RS26385 and ACID_RS27805 and ACID_RS05110 and ACID_RS04020 and ACID_RS27800 and ACID_RS23550 and ACID_RS25935.
- 24 UDP-glucose + Anteisoheptadecanoyllipoteichoic acid (n=24), linked, unsubstituted <-> 24 UDP + Anteisoheptadecanoyllipoteichoic acid (n=24), linked, glucose substituted in the cytosol. anteisoheptadecanoyl-lipoteichoic acid synthesis (n=24), linked, glucose substituted (EC 2.4.1.52), encoded by ACID_RS43120.
- UDP-glucose + 1,2-Diisotetradecanoyl-sn-glycerol <-> UDP + Monoglucosyl-1,2 diisotetradecanoylglycerol in the cytosol. isotetradecanoyl-UDP-glucosyltransferase (monoglucosyl), encoded by ACID_RS14140 and ACID_RS22120.
- UDP-glucose + Monoglucosyl-1,2 diisotetradecanoylglycerol <-> UDP + Diglucosyl-1,2 diisotetradecanoylglycerol in the cytosol. isotetradecanoyl-UDP-glucosyltransferase (diglucosyl), encoded by ACID_RS14140 and ACID_RS22120.
- 2 H2O + Arabinan -> 3 L-Arabinose in the cytosol. alpha-N-arabinofuranosidase (EC 3.2.1.55), encoded by (ACID_RS34570 and ACID_RS18630 and ACID_RS15330 and ACID_RS20480 and ACID_RS10715 and ACID_RS10745) or (ACID_RS37090 and ACID_RS19160).
- O2 + 4 H+ + 4 Cytochrome c2+ <-> 2 H2O + 4 Cytochrome c3+ in the cytosol. Ferrocytochrome-c:oxygen oxidoreductase (EC 1.7.2.1, 1.9.3.1), encoded by ACID_RS28460 or (ACID_RS02520 and ACID_RS38710 and ACID_RS35295) or ACID_RS28465 or ACID_RS28455 or (ACID_RS35290 and ACID_RS02525 and ACID_RS38715) or ACID_RS28470 or ACID_RS41750 or ACID_RS17935 or (ACID_RS35300 and ACID_RS35285 and ACID_RS02530 and ACID_RS38720).
- H2O + NAD + Aminoacetaldehyde -> NADH + Glycine + 2 H+ in the cytosol. aldehyde dehydrogenase (aminoacetaldehyde, NAD), encoded by ACID_RS09120 and ACID_RS04890 and ACID_RS34345.
- H2O + Ala-Leu -> L-Alanine + L-Leucine in the cytosol. aminopeptidase (EC 3.4.13.18), encoded by (ACID_RS25960 and ACID_RS36765) or ACID_RS06545 or (ACID_RS37960 and ACID_RS22525) or ACID_RS13090.
- 24 UDP-glucose + Myristoyllipoteichoic acid (n=24), linked, unsubstituted <-> 24 UDP + Myristoyllipoteichoic acid (n=24), linked, glucose substituted in the cytosol. myristoyl-lipoteichoic acid synthesis (n=24), linked, glucose substituted (EC 2.4.1.52), encoded by ACID_RS43120.
- ATP + CoA + fa12 -> PPi + AMP + fa12coa in the cytosol. FACOAL170(anteiso) (EC 6.2.1.3), encoded by ACID_RS18440 and ACID_RS25405 and ACID_RS06925 and ACID_RS02985 and ACID_RS05035 and ACID_RS38015 and ACID_RS06740 and ACID_RS37575 and ACID_RS29040.
- -> Protein biosynthesis in the cytosol. Protein biosynthesis, encoded by ACID_RS05245 and ACID_RS36230 and ACID_RS25950 and ACID_RS25980 and ACID_RS26060 and ACID_RS26045 and ACID_RS14355 and ACID_RS36220 and ACID_RS25930 and ACID_RS26015 and ACID_RS26095 and ACID_RS30005 and ACID_RS36140 and ACID_RS27810 and ACID_RS26010 and ACID_RS17150 and ACID_RS33900 and ACID_RS04585 and ACID_RS26075 and ACID_RS22305 and ACID_RS13150 and ACID_RS05445 and ACID_RS29750 and ACID_RS16155 and ACID_RS36225 and ACID_RS05190 and ACID_RS04590 and ACID_RS26090 and ACID_RS32290 and ACID_RS26065 and ACID_RS25995 and ACID_RS25985 and ACID_RS13120 and ACID_RS25975 and ACID_RS26020 and ACID_RS32665 and ACID_RS26025 and ACID_RS38615 and ACID_RS29770 and ACID_RS25945 and ACID_RS25940 and ACID_RS26070 and ACID_RS16605 and ACID_RS26055 and ACID_RS26035 and ACID_RS05450 and ACID_RS27820 and ACID_RS26000 and ACID_RS12695 and ACID_RS26050 and ACID_RS32660 and ACID_RS07810 and ACID_RS04580 and ACID_RS06185 and ACID_RS26030 and ACID_RS08785 and ACID_RS36825 and ACID_RS07815 and ACID_RS39675 and ACID_RS39465 and ACID_RS24265 and ACID_RS26040 and ACID_RS34230 and ACID_RS27255 and ACID_RS16150 and ACID_RS26005 and ACID_RS25990 and ACID_RS06180 and ACID_RS37260 and ACID_RS25545 and ACID_RS14025 and ACID_RS36820 and ACID_RS27815.
- UDP-glucose + 1,2-Diacyl-sn-glycerol dioctadecanoyl <-> UDP + Monoglucosyl-1,2 distearoylglycerol in the cytosol. stearoyl-UDP-glucosyltransferase (monoglucosyl), encoded by ACID_RS14140 and ACID_RS22120.
- UDP-glucose + Monoglucosyl-1,2 distearoylglycerol <-> UDP + Diglucosyl-1,2 distearoylglycerol in the cytosol. stearoyl-UDP-glucosyltransferase (diglucosyl), encoded by ACID_RS14140 and ACID_RS22120.
- 45 UDP-glucose + Prenol-45n teichoic acid <-> 45 UDP + Prenol-45n teichoic acid-glucose substituted in the cytosol. Poly(glycerol-phosphate) alpha-glucosyltransferase (EC 2.4.1.52), encoded by ACID_RS43120.
- 24 UDP-glucose + Anteisopentadecanoyllipoteichoic acid (n=24), linked, unsubstituted <-> 24 UDP + Anteisopentadecanoyllipoteichoic acid (n=24), linked, glucose substituted in the cytosol. anteisopentadecanoyl-lipoteichoic acid synthesis (n=24), linked, glucose substituted (EC 2.4.1.52), encoded by ACID_RS43120.
- UDP-glucose + 1,2-Diisoheptadecanoyl-sn-glycerol <-> UDP + Monoglucosyl-1,2 diisoheptadecanoylglycerol in the cytosol. isoheptadecanoyl-UDP-glucosyltransferase (monoglucosyl), encoded by ACID_RS14140 and ACID_RS22120.
- UDP-glucose + Monoglucosyl-1,2 diisoheptadecanoylglycerol <-> UDP + Diglucosyl-1,2 diisoheptadecanoylglycerol in the cytosol. isoheptadecanoyl-UDP-glucosyltransferase (diglucosyl), encoded by ACID_RS14140 and ACID_RS22120.
- ALCTT <-> 2-Oxo-3-hydroxyisovalerate in the cytosol. 2-Acetolactate methylmutase (EC 5.4.99.3), encoded by ACID_RS00910.
- hexadecanoyl-acp + Malonyl-acyl-carrierprotein- -> CO2 + ACP + 3-Oxooctodecanoyl-ACP in the cytosol. 3-Oxooctodecanoyl-ACP:malonyl-[acyl-carrier-protein] C-acyltransferase (decarboxylating) (EC 2.3.1.0), encoded by ACID_RS09775 and ACID_RS37730 and ACID_RS18135 and ACID_RS36000 and ACID_RS05915 and ACID_RS08530 and ACID_RS10075 and ACID_RS03760.
- NADPH + H+ + 3-Oxooctodecanoyl-ACP <-> NADP + 3-Hydroxyoctodecanoyl-ACP in the cytosol. 3-Hydroxyoctodecanoyl-ACP:NADP+ oxidoreductase (EC 1.1.1.0), encoded by ACID_RS21720 and ACID_RS12480 and ACID_RS02750 and ACID_RS19850 and ACID_RS20140 and ACID_RS06920 and ACID_RS18545 and ACID_RS35355 and ACID_RS03795 and ACID_RS08870 and ACID_RS38695 and ACID_RS33620 and ACID_RS09105 and ACID_RS17380 and ACID_RS07035 and ACID_RS37735 and ACID_RS19875 and ACID_RS20230 and ACID_RS15395 and ACID_RS30990 and ACID_RS13785 and ACID_RS15355 and ACID_RS23185 and ACID_RS22850 and ACID_RS10105 and ACID_RS38160 and ACID_RS10540 and ACID_RS18685 and ACID_RS11935 and ACID_RS27975 and ACID_RS30210 and ACID_RS10095 and ACID_RS14670 and ACID_RS24290 and ACID_RS33585 and ACID_RS04995.
- 24 UDP-N-acetylglucosamine + Isopentadecanoyllipoteichoic acid (n=24), linked, unsubstituted <-> 24 UDP + Isopentadecanoyllipoteichoic acid (n=24), linked, N-acetyl-D-glucosamine in the cytosol. isopentadecanoyl-lipoteichoic acid synthesis (n=24), linked, N-acetylglucosamine substituted (EC 2.7.8.-), encoded by ACID_RS42080.
- H2O + 5-Hydroxyisourate -> CO2 + H+ + (R)-Allantoin in the cytosol. rxn04132, no gene assigned.
- D-mannose-6-phosphate <-> D-fructose-6-phosphate in the cytosol. D-mannose-6-phosphate aldose-ketose-isomerase (EC 5.3.1.8), encoded by ACID_RS23220 and ACID_RS37155 and ACID_RS10640.
- ATP + D-Fructose <-> ADP + H+ + D-fructose-6-phosphate in the cytosol. ATP:D-fructose 6-phosphotransferase (EC 2.7.1.1, 2.7.1.4), encoded by ACID_RS10585 and ACID_RS08700.
- D-glucose-6-phosphate <-> D-fructose-6-phosphate in the cytosol. D-glucose-6-phosphate aldose-ketose-isomerase (EC 5.3.1.9), encoded by ACID_RS09825.
- ATP + DKH <-> ADP + H+ + DKHP in the cytosol. ATP:5-dehydro-2-deoxy-D-gluconate 6-phosphotransferase, encoded by ACID_RS07525 and ACID_RS41455 and ACID_RS07530.
- 24 UDP-N-acetylglucosamine + Isoheptadecanoyllipoteichoic acid (n=24), linked, unsubstituted <-> 24 UDP + Isoheptadecanoyllipoteichoic acid (n=24), linked, N-acetyl-D-glucosamine in the cytosol. isoheptadecanoyl-lipoteichoic acid synthesis (n=24), linked, N-acetylglucosamine substituted (EC 2.7.8.-), encoded by ACID_RS42080.
- ATP + CoA + fa1 -> PPi + AMP + fa1coa in the cytosol. FACOAL140(ISO) (EC 6.2.1.3), encoded by ACID_RS18440 and ACID_RS06740 and ACID_RS25405 and ACID_RS06925 and ACID_RS38015 and ACID_RS05035 and ACID_RS02985 and ACID_RS37575 and ACID_RS29040.
- 24 UDP-glucose + Isotetradecanoyllipoteichoic acid (n=24), linked, unsubstituted <-> 24 UDP + Isotetradecanoyllipoteichoic acid (n=24), linked, glucose substituted in the cytosol. isotetradecanoyl-lipoteichoic acid synthesis (n=24), linked, glucose substituted (EC 2.4.1.52), encoded by ACID_RS43120.
- H2O + alpha-Methyl-D-glucoside <-> D-Glucose + Methanol in the cytosol. beta-glucosidase (methyl-alpha-D-glucoside) (EC 3.2.1.21), encoded by ACID_RS13680.
- D-Glucose <-> D-Fructose in the cytosol. D-glucose aldose-ketose-isomerase (EC 5.3.1.5), encoded by ACID_RS15575.
- H2O + beta-Methylglucoside <-> D-Glucose + Methanol in the cytosol. beta-glucosidase (EC 3.2.1.21), encoded by ACID_RS13680.
- Pyrroloquinoline-quinone + Methanol -> Formaldehyde + PQQH2 in the cytosol. rxn00847 (EC 1.1.99.8), encoded by ACID_RS35310.
- Quinol + 2 NO <-> H2O + Chinone + Nitrous oxide in the cytosol. Nitrous-oxide:(acceptor) oxidoreductase (NO-forming) (EC 1.7.99.7), encoded by ACID_RS43400 and ACID_RS43410 and ACID_RS15050 and ACID_RS43405.
- NADH + H+ + 4-methyl-trans-pent-2-enoyl-ACP -> NAD + 4-methyl-pentanoyl-ACP in the cytosol. 4-methyl-trans-pent-2-enoyl-ACP:NAD+ oxidoreductase (A-specific) (EC 1.3.1.0), encoded by ACID_RS11020 and ACID_RS39890.
- Malonyl-acyl-carrierprotein- + 4-methyl-pentanoyl-ACP -> CO2 + ACP + 6-methyl-3-oxo-heptanoyl-ACP in the cytosol. 4-methyl-pentanoyl-ACP:malonyl-[acyl-carrier-protein] C-acyltransferase (decarboxylating) (EC 2.3.1.0), encoded by ACID_RS09775 and ACID_RS37730 and ACID_RS18135 and ACID_RS36000 and ACID_RS05915 and ACID_RS08530 and ACID_RS10075 and ACID_RS03760.
- NADPH + H+ + 6-methyl-3-oxo-heptanoyl-ACP <-> NADP + 6-methyl-3-hydroxy-heptanoyl-ACP in the cytosol. 6-methyl-3-oxo-heptanoyl-ACP:NADP+ oxidoreductase (EC 1.1.1.0), encoded by ACID_RS20140 and ACID_RS12480 and ACID_RS19850 and ACID_RS02750 and ACID_RS21720 and ACID_RS06920 and ACID_RS18545 and ACID_RS35355 and ACID_RS03795 and ACID_RS08870 and ACID_RS38695 and ACID_RS33620 and ACID_RS09105 and ACID_RS17380 and ACID_RS07035 and ACID_RS37735 and ACID_RS15395 and ACID_RS20230 and ACID_RS19875 and ACID_RS30990 and ACID_RS13785 and ACID_RS15355 and ACID_RS23185 and ACID_RS22850 and ACID_RS10105 and ACID_RS38160 and ACID_RS10540 and ACID_RS18685 and ACID_RS11935 and ACID_RS27975 and ACID_RS30210 and ACID_RS10095 and ACID_RS14670 and ACID_RS24290 and ACID_RS33585 and ACID_RS04995.
- NADH + H+ + 12-methyl-trans-tridec-2-enoyl-ACP -> NAD + 12-methyl-tridecanoyl-ACP in the cytosol. 12-methyl-trans-tridec-2-enoyl-ACP:NAD+ oxidoreductase (A-specific) (EC 1.3.1.0), encoded by ACID_RS11020 and ACID_RS39890.
- Malonyl-acyl-carrierprotein- + 12-methyl-tridecanoyl-ACP -> CO2 + ACP + 14-methyl-3-oxo-pentadecanoyl-ACP in the cytosol. 12-methyl-tridecanoyl-ACP:malonyl-[acyl-carrier-protein] C-acyltransferase (decarboxylating) (EC 2.3.1.0), encoded by ACID_RS03760 and ACID_RS09775 and ACID_RS37730 and ACID_RS18135 and ACID_RS36000 and ACID_RS08530 and ACID_RS10075 and ACID_RS05915.
- NADPH + H+ + 14-methyl-3-oxo-pentadecanoyl-ACP <-> NADP + 14-methyl-3-hydroxy-pentadecanoyl-ACP in the cytosol. 14-methyl-3-oxo-pentadecanoyl-ACP:NADP+ oxidoreductase (EC 1.1.1.0), encoded by ACID_RS20140 and ACID_RS12480 and ACID_RS19850 and ACID_RS02750 and ACID_RS21720 and ACID_RS06920 and ACID_RS18545 and ACID_RS35355 and ACID_RS03795 and ACID_RS08870 and ACID_RS38695 and ACID_RS33620 and ACID_RS09105 and ACID_RS17380 and ACID_RS07035 and ACID_RS37735 and ACID_RS15395 and ACID_RS20230 and ACID_RS19875 and ACID_RS30990 and ACID_RS13785 and ACID_RS15355 and ACID_RS23185 and ACID_RS22850 and ACID_RS10105 and ACID_RS38160 and ACID_RS10540 and ACID_RS18685 and ACID_RS11935 and ACID_RS27975 and ACID_RS30210 and ACID_RS10095 and ACID_RS14670 and ACID_RS24290 and ACID_RS33585 and ACID_RS04995.
- H2O + Glycerone-phosphate -> Phosphate + Glycerone in the cytosol. Glycerone phosphate phosphohydrolase (alkaline optimum) (EC 3.1.3.1, 3.1.3.2), encoded by ACID_RS21715 and ACID_RS22465 and ACID_RS04155 and ACID_RS19590.
- ATP + CoA + fa11 -> PPi + AMP + fa11coa in the cytosol. FACOAL170(ISO) (EC 6.2.1.3), encoded by ACID_RS18440 and ACID_RS06740 and ACID_RS25405 and ACID_RS06925 and ACID_RS05035 and ACID_RS38015 and ACID_RS02985 and ACID_RS37575 and ACID_RS29040.
- UDP-glucose + 1,2-Diisohexadecanoyl-sn-glycerol <-> UDP + Monoglucosyl-1,2 diisohexadecanoylglycerol in the cytosol. isohexadecanoyl-UDP-glucosyltransferase (monoglucosyl), encoded by ACID_RS14140 and ACID_RS22120.
- UDP-glucose + Monoglucosyl-1,2 diisohexadecanoylglycerol <-> UDP + Diglucosyl-1,2 diisohexadecanoylglycerol in the cytosol. isohexadecanoyl-UDP-glucosyltransferase (diglucosyl), encoded by ACID_RS14140 and ACID_RS22120.
- UDP-glucose + 1,2-Diacyl-sn-glycerol dihexadecanoyl <-> UDP + Monoglucosyl-1,2 dipalmitoylglycerol in the cytosol. palmitoyl-UDP-glucosyltransferase (monoglucosyl), encoded by ACID_RS14140 and ACID_RS22120.
- UDP-glucose + Monoglucosyl-1,2 dipalmitoylglycerol <-> UDP + Diglucosyl-1,2 dipalmitoylglycerol in the cytosol. palmitoyl-UDP-glucosyltransferase (diglucosyl), encoded by ACID_RS14140 and ACID_RS22120.
- 24 UDP-glucose + Isohexadecanoyllipoteichoic acid (n=24), linked, unsubstituted <-> 24 UDP + Isohexadecanoyllipoteichoic acid (n=24), linked, glucose substituted in the cytosol. isohexadecanoyl-lipoteichoic acid synthesis (n=24), linked, glucose substituted (EC 2.4.1.52), encoded by ACID_RS43120.
- 24 UDP-glucose + Isoheptadecanoyllipoteichoic acid (n=24), linked, unsubstituted <-> 24 UDP + Isoheptadecanoyllipoteichoic acid (n=24), linked, glucose substituted in the cytosol. isoheptadecanoyl-lipoteichoic acid synthesis (n=24), linked, glucose substituted (EC 2.4.1.52), encoded by ACID_RS43120.
- 24 UDP-N-acetylglucosamine + Stearoyllipoteichoic acid (n=24), linked, unsubstituted <-> 24 UDP + Stearoyllipoteichoic acid (n=24), linked, N-acetyl-D-glucosamine in the cytosol. stearoyl-lipoteichoic acid synthesis (n=24), linked, N-acetylglucosamine substituted (EC 2.7.8.-), encoded by ACID_RS42080.
- ATP + CoA + fa3 -> PPi + AMP + fa3coa in the cytosol. FACOAL150(ISO) (EC 6.2.1.3), encoded by ACID_RS18440 and ACID_RS06740 and ACID_RS25405 and ACID_RS06925 and ACID_RS38015 and ACID_RS05035 and ACID_RS02985 and ACID_RS37575 and ACID_RS29040.
- NAD + Dihydrolipoamide <-> NADH + H+ + Lipoamide in the cytosol. Dihydrolipoamide:NAD+ oxidoreductase (EC 1.8.1.4), encoded by ACID_RS04610.
- 24 UDP-N-acetylglucosamine + Isohexadecanoyllipoteichoic acid (n=24), linked, unsubstituted <-> 24 UDP + Isohexadecanoyllipoteichoic acid (n=24), linked, N-acetyl-D-glucosamine in the cytosol. isohexadecanoyl-lipoteichoic acid synthesis (n=24), linked, N-acetylglucosamine substituted (EC 2.7.8.-), encoded by ACID_RS42080.
- H2O + cellobiose 6-phoshate -> D-Glucose + D-glucose-6-phosphate in the cytosol. 6-phospho-beta-D-glucosyl-(1->4)-D-glucose 6-phosphoglucohydrolase (EC 3.2.1.86), encoded by ACID_RS14135.
- NADH + H+ + 8-methyl-trans-non-2-enoyl-ACP -> NAD + 8-methyl-nonanoyl-ACP in the cytosol. 8-methyl-trans-non-2-enoyl-ACP:NAD+ oxidoreductase (A-specific) (EC 1.3.1.0), encoded by ACID_RS11020 and ACID_RS39890.
- Malonyl-acyl-carrierprotein- + 8-methyl-nonanoyl-ACP -> CO2 + ACP + 10-methyl-3-oxo-undecanoyl-ACP in the cytosol. 8-methyl-nonanoyl-ACP:malonyl-[acyl-carrier-protein] C-acyltransferase (decarboxylating) (EC 2.3.1.0), encoded by ACID_RS09775 and ACID_RS37730 and ACID_RS18135 and ACID_RS36000 and ACID_RS05915 and ACID_RS08530 and ACID_RS10075 and ACID_RS03760.
- NADPH + H+ + 10-methyl-3-oxo-undecanoyl-ACP <-> NADP + 10-methyl-3-hydroxy-undecanoyl-ACP in the cytosol. 10-methyl-3-oxo-undecanoyl-ACP:NADP+ oxidoreductase (EC 1.1.1.0), encoded by ACID_RS21720 and ACID_RS12480 and ACID_RS02750 and ACID_RS20140 and ACID_RS19850 and ACID_RS06920 and ACID_RS18545 and ACID_RS35355 and ACID_RS03795 and ACID_RS08870 and ACID_RS38695 and ACID_RS33620 and ACID_RS09105 and ACID_RS17380 and ACID_RS07035 and ACID_RS37735 and ACID_RS20230 and ACID_RS19875 and ACID_RS15395 and ACID_RS30990 and ACID_RS13785 and ACID_RS15355 and ACID_RS23185 and ACID_RS22850 and ACID_RS10105 and ACID_RS38160 and ACID_RS10540 and ACID_RS18685 and ACID_RS11935 and ACID_RS27975 and ACID_RS30210 and ACID_RS10095 and ACID_RS14670 and ACID_RS24290 and ACID_RS33585 and ACID_RS04995.
- Phosphate + Glycogen <-> Glucose-1-phosphate + glycogen(n-1) in the cytosol. 1,4-alpha-glucan-branching enzyme, encoded by ACID_RS02085.
- H2O + 5-Hydroxyisourate -> CO2 + H+ + Allantoin in the cytosol. rxn04133, no gene assigned.
- H2O + Allantoin <-> Allantoate in the cytosol. Allantoin amidohydrolase (EC 3.5.2.5), encoded by ACID_RS01850.
- UDP-glucose + 1,2-Diisopentadecanoyl-sn-glycerol <-> UDP + Monoglucosyl-1,2 diisopentadecanoylglycerol in the cytosol. isopentadecanoyl-UDP-glucosyltransferase (monoglucosyl), encoded by ACID_RS14140 and ACID_RS22120.
- UDP-glucose + Monoglucosyl-1,2 diisopentadecanoylglycerol <-> UDP + Diglucosyl-1,2 diisopentadecanoylglycerol in the cytosol. isopentadecanoyl-UDP-glucosyltransferase (diglucosyl), encoded by ACID_RS14140 and ACID_RS22120.
- H2O + NG,NG-Dimethyl-L-arginine -> Citrulline + (CH3)2NH in the cytosol. Nomega,Nomega'-dimethyl-L-arginine dimethylamidohydrolase (EC 3.5.3.18), encoded by ACID_RS08850.
- H2O + Acetamide -> NH3 + Acetate in the cytosol. Acetamide amidohydrolase (EC 3.5.1.4), encoded by ACID_RS07900.
- UDP-glucose + 1,2-Diacyl-sn-glycerol ditetradecanoyl <-> UDP + Monoglucosyl-1,2 dimyristoylglycerol in the cytosol. myristoyl-UDP-glucosyltransferase (monoglucosyl), encoded by ACID_RS14140 and ACID_RS22120.
- UDP-glucose + Monoglucosyl-1,2 dimyristoylglycerol <-> UDP + Diglucosyl-1,2 dimyristoylglycerol in the cytosol. myristoyl-UDP-glucosyltransferase (diglucosyl), encoded by ACID_RS14140 and ACID_RS22120.
- 24 UDP-glucose + Stearoyllipoteichoic acid (n=24), linked, unsubstituted <-> 24 UDP + Stearoyllipoteichoic acid (n=24), linked, glucose substituted in the cytosol. stearoyl-lipoteichoic acid synthesis (n=24), linked, glucose substituted (EC 2.4.1.52), encoded by ACID_RS43120.
- 24 UDP-N-acetylglucosamine + Myristoyllipoteichoic acid (n=24), linked, unsubstituted <-> 24 UDP + Myristoyllipoteichoic acid (n=24), linked, N-acetyl-D-glucosamine in the cytosol. myristoyl-lipoteichoic acid synthesis (n=24), linked, N-acetylglucosamine substituted (EC 2.7.8.-), encoded by ACID_RS42080.
- NADP + Protein dithiol <-> NADPH + H+ + Protein disulfide in the cytosol. protein-dithiol:NADP+ oxidoreductase (EC 1.8.1.8), encoded by ACID_RS34490.
- H2O + Cystathionine -> NH3 + Pyruvate + Homocysteine in the cytosol. Cystathionine L-homocysteine-lyase (deaminating) (EC 4.4.1.8), encoded by ACID_RS28740 and ACID_RS24455.
- NADH + H+ + trans-Octodec-2-enoyl-ACP -> NAD + Octodecanoyl-ACP in the cytosol. trans-Octodec-2-enoyl-ACP:NAD+ oxidoreductase (A-specific) (EC 1.3.1.0), encoded by ACID_RS11020 and ACID_RS39890.
- O2 + 2 Isobutyryl-CoA -> 2 H2O + 2 Methacrylyl-CoA in the cytosol. 2-Methylpropanoyl-CoA:oxygen 2,3-oxidoreductase (EC 1.3.99.2), encoded by ACID_RS00480 and ACID_RS27030 and ACID_RS29010 and ACID_RS36065 and ACID_RS15750.
- 24 UDP-N-acetylglucosamine + Isotetradecanoyllipoteichoic acid (n=24), linked, unsubstituted <-> 24 UDP + Isotetradecanoyllipoteichoic acid (n=24), linked, N-acetyl-D-glucosamine in the cytosol. isotetradecanoyl-lipoteichoic acid synthesis (n=24), linked, N-acetylglucosamine substituted (EC 2.7.8.-), encoded by ACID_RS42080.
- Palmitoyl-CoA + 1-hexadecanoyl-sn-glycerol 3-phosphate -> CoA + 1,2-dihexadecanoyl-sn-glycerol 3-phosphate in the cytosol. palmitoyl-1-acylglycerol-3-phosphate O-acyltransferase (EC 2.3.1.51), encoded by ACID_RS27565 and ACID_RS28825 and ACID_RS27855.
- O2 + 2 2-Octaprenylphenol -> 2 2-Octaprenyl-6-hydroxyphenol in the cytosol. 2-octaprenylphenol hydroxylase, no gene assigned.
- H2O + Adenosine 3-5-bisphosphate -> Phosphate + AMP in the cytosol. Adenosine 3',5'-bisphosphate 3'-phosphohydrolase (EC 3.1.3.7), no gene assigned.
- O2 + 2-Octaprenyl-6-methoxyphenol -> H2O + 2-Octaprenyl-6-methoxy-1,4-benzoquinone in the cytosol. 2-octaprenyl-6-methoxyphenol hydroxylase, no gene assigned.
- 2-Oxoglutarate + H+ + Isochorismate -> CO2 + Pyruvate + SHCHC in the cytosol. menaquinone biosynthesis protein-related (EC 2.5.1.64, 4.1.1.71, 4.1.3.-), no gene assigned.
- S-Adenosyl-L-methionine + Tetrahydropteroyltri-L-glutamate -> S-Adenosyl-homocysteine + H+ + 5-Methyltetrahydropteroyltri-L-glutamate in the cytosol. Methyltransferase (EC 2.1.1.-), encoded by ACID_RS17040 and ACID_RS13665.
- H2O + trdox + Peptide-L-methionine <-> trdrd + Peptide-L-methionine (R)-S-oxide in the cytosol. peptide-methionine:thioredoxin-disulfide S-oxidoreductase (EC 1.8.4.12), encoded by ACID_RS00865.
- H2O2 + trdrd -> 2 H2O + trdox in the cytosol. hydrogen peroxide reductase (thioredoxin) (EC 1.11.1.-), encoded by ACID_RS01565 and ACID_RS19840 and ACID_RS03505.
- S-Adenosyl-L-methionine + Putrescine -> CO2 + 5-Methylthioadenosine + Spermidine in the cytosol. Spermidine synthase, no gene assigned.
- H+ + 5-Methylthioadenosine + L-Homoserine -> H2O + S-Adenosyl-L-methionine in the cytosol. S-Adenosyl-L-methionine hydrolase (EC 3.3.1.2), no gene assigned.